# Phytohormone action > cytokinin > transport > cytokinin transporter (ABCG14)

Organism: Eucalyptus grandis
Source: MapMan bin assignment (PLAZA 5.0)

Genes assigned to this bin (2):
- LOC104442320 (ABC transporter G family member 14)
- LOC104453835 (ABC transporter G family member 21)

Identifier: 11.4.4.1
Parent bin: Phytohormone action > cytokinin > transport
